L-asparagine degradation I

Organism: Manihot esculenta
Source: CassavaCyc table of unknown date (computationally predicted pathway/genome database)

Identifier: ASPARAGINE-DEG1-PWY
Pathway class: L-asparagine Degradation
Evidence in the reference record: experimental

Summary (from the reference record of this pathway):
Asparagine is the first amino acid discovered in plants. It is the major nitrogen transport and storage compound. In plants, asparagine is further metabolized in two routes, via asparaginase (see asparagine degradation I) or asparagine aminotransferase (see asparagine degradation II). Studies in pea suggested that the predominant route differs in different tissues. The asparaginase pathway predominates in seeds, whereas the aminotransferase pathway predominates in leaves. In the asparaginase pathway, as depicted here, asparagine is deaminated to release aspartate and ammonia. The liberated ammonia is reassimilated and utilized in synthesis of all nitrogen-containing-compounds of the cell and in particular the amino acids. In plants, there is no evidence that the other product aspartate is further metabolized to phosphoenolpyruvate as depicted in the MetaCyc human pathway (asparagine degradation I).

Reactions in order:
1. L-asparagine + H2O => L-aspartate + ammonium (EC 3.5.1.38, 3.5.1.1; ASPARAGHYD-RXN; location: periplasm (sensu Gram-negative Bacteria), cytosol)
   enzyme: asparaginase, encoded by Manes.05G177500, Manes.06G081300, Manes.12G065000, Manes.18G041700, Manes.04G000700, Manes.09G051000, Manes.11G164700

Genes (7): Manes.05G177500, Manes.06G081300, Manes.12G065000, Manes.18G041700, Manes.04G000700, Manes.09G051000, Manes.11G164700
